MapMan bin: RNA biosynthesis > RNA polymerase II-dependent transcription > transcription co-activation > SAGA complex > component CHR5
Species: Vanilla planifolia
Database: MapMan bin assignment (PLAZA 5.0)
Identifier: 15.3.4.3.4
Parent bin: RNA biosynthesis > RNA polymerase II-dependent transcription > transcription co-activation > SAGA complex

Genes assigned to this bin (2):
- HPP92_006715
- HPP92_006720
